A KEGG organism pathway
Organism: Mycobacterium adipatum (Prokaryotes > Bacteria > Actinomycetota > Mycobacterium)
Derived from the reference map by orthology, which does not show that the pathway is active here.
Only part of this genome's gene assignments is listed here.

Genes
A7U43_00920: heat-shock protein Hsp20 [K13993]

The pathway described above: Protein processing in endoplasmic reticulum - Mycobacterium adipatum
KEGG pathway madi04141
Class: Genetic Information Processing > Folding, sorting and degradation
